Organism: Levilactobacillus suantsaiihabitans. Proteins placed by automatic annotation (unreviewed entries).

Member: glycerol-3-phosphate dehydrogenase [NAD(P)(+)] (EC 1.1.1.94); glycerol-3-phosphate dehydrogenase (NAD(+)) (EC 1.1.1.8). Genes: gpsA (EGT51_03735, A0A4Z0JB38)
  sn-glycerol 3-phosphate + NAD(+) = dihydroxyacetone phosphate + NADH + H(+) [RHEA:11092]
  sn-glycerol 3-phosphate + NADP(+) = dihydroxyacetone phosphate + NADPH + H(+) [RHEA:11096]

Pathway: glycerophospholipid metabolism (membrane lipid metabolism) in Levilactobacillus suantsaiihabitans.
